Regulon: ORGLA08G0174800 targets
Species: Oryza glaberrima
Database: PlantRegMap

Genes with the motif in their promoter (872):
ORGLA03G0113400, EPlOGLG00000008894, EPlOGLG00000036430, EPlOGLG00000029832, ORGLA01G0006100, EPlOGLG00000017069, ORGLA02G0166200, ORGLA12G0200200, ORGLA01G0114000, EPlOGLG00000032807, EPlOGLG00000035932, EPlOGLG00000018798, EPlOGLG00000016885, EPlOGLG00000008100, ORGLA05G0004300, ORGLA04G0093500, ORGLA06G0127000, ORGLA05G0173000, ORGLA07G0145200, EPlOGLG00000015513, ORGLA05G0150900, EPlOGLG00000033846, ORGLA11G0104200, EPlOGLG00000004179, EPlOGLG00000017375,
ORGLA03G0374000, EPlOGLG00000038211, ORGLA01G0155600, ORGLA04G0018300, EPlOGLG00000023421, EPlOGLG00000030348, ORGLA05G0241600, EPlOGLG00000017125, EPlOGLG00000025287, ORGLA03G0088500, ORGLA01G0399800, ORGLA01G0346200, ORGLA02G0328600, EPlOGLG00000008716, ORGLA02G0200200, ORGLA01G0249600, ORGLA11G0000100, ORGLA05G0100200, ORGLA10G0150200, ORGLA02G0232500, ORGLA06G0232400, ORGLA09G0151300, ORGLA05G0214500, EPlOGLG00000014963, EPlOGLG00000039121,
EPlOGLG00000035643, ORGLA07G0176300, EPlOGLG00000008240, EPlOGLG00000009572, ORGLA07G0023800, EPlOGLG00000023424, EPlOGLG00000021283, ORGLA06G0038300, EPlOGLG00000022700, ORGLA01G0310000, EPlOGLG00000004685, EPlOGLG00000017395, ORGLA01G0026800, EPlOGLG00000006792, EPlOGLG00000000986, ORGLA03G0130600, ORGLA12G0030200, EPlOGLG00000013889, ORGLA06G0060700, EPlOGLG00000031748, ORGLA01G0342300, ORGLA02G0194000, ORGLA08G0163300, EPlOGLG00000030360, EPlOGLG00000041003,
ORGLA05G0177800, EPlOGLG00000026250, EPlOGLG00000010159, ORGLA01G0110100, ORGLA01G0173100, EPlOGLG00000034242, EPlOGLG00000002863, EPlOGLG00000040401, EPlOGLG00000030369, ORGLA04G0155300, EPlOGLG00000039128, ORGLA04G0085400, EPlOGLG00000014503, ORGLA02G0124100, EPlOGLG00000039896, EPlOGLG00000035933, ORGLA04G0167200, ORGLA04G0090700, ORGLA04G0213400, EPlOGLG00000012993, EPlOGLG00000004781, EPlOGLG00000037982, EPlOGLG00000008965, EPlOGLG00000002138, ORGLA01G0119300,
EPlOGLG00000018859, EPlOGLG00000030356, ORGLA11G0211700, EPlOGLG00000021620, EPlOGLG00000010647, EPlOGLG00000030354, EPlOGLG00000015560, EPlOGLG00000029822, EPlOGLG00000030327, EPlOGLG00000039108, ORGLA01G0187600, EPlOGLG00000009125, EPlOGLG00000031248, ORGLA01G0012300, ORGLA01G0281200, ORGLA11G0222200, ORGLA06G0285100, ORGLA01G0101700, ORGLA03G0281700, EPlOGLG00000039615, ORGLA03G0121900, EPlOGLG00000009956, EPlOGLG00000032711, ORGLA07G0196500, ORGLA03G0009400,
ORGLA03G0358800, EPlOGLG00000007461, ORGLA06G0245300, ORGLA01G0403200, EPlOGLG00000039815, ORGLA06G0232100, EPlOGLG00000005997, EPlOGLG00000018444, ORGLA03G0223900, ORGLA07G0216900, ORGLA11G0067700, ORGLA12G0146000, ORGLA08G0088900, ORGLA07G0037500, ORGLA09G0180400, EPlOGLG00000022612, EPlOGLG00000018644, EPlOGLG00000029115, ORGLA07G0071000, ORGLA03G0033100, ORGLA11G0166200, EPlOGLG00000038334, ORGLA06G0121300, EPlOGLG00000022848, ORGLA03G0088800,
EPlOGLG00000006216, EPlOGLG00000005912, EPlOGLG00000025026, EPlOGLG00000007279, ORGLA09G0023100, ORGLA01G0398700, ORGLA01G0117800, ORGLA09G0072800, EPlOGLG00000022219, EPlOGLG00000033007, EPlOGLG00000019361, EPlOGLG00000004566, EPlOGLG00000031744, ORGLA10G0149900, EPlOGLG00000008340, EPlOGLG00000027819, EPlOGLG00000039157, ORGLA12G0015100, EPlOGLG00000036795, EPlOGLG00000039148, EPlOGLG00000010764, EPlOGLG00000038578, EPlOGLG00000039044, ORGLA05G0175800, EPlOGLG00000005334,
EPlOGLG00000030137, ORGLA08G0053800, EPlOGLG00000005245, EPlOGLG00000021532, EPlOGLG00000038632, ORGLA01G0211400, EPlOGLG00000026119, EPlOGLG00000039051, EPlOGLG00000015059, ORGLA01G0215000, ORGLA11G0177200, ORGLA10G0088700, EPlOGLG00000024132, EPlOGLG00000026780, EPlOGLG00000026357, ORGLA02G0056400, EPlOGLG00000009361, ORGLA09G0081000, EPlOGLG00000013011, EPlOGLG00000037481, EPlOGLG00000029768, ORGLA05G0010100, EPlOGLG00000035266, EPlOGLG00000027051, ORGLA03G0044000,
EPlOGLG00000013344, EPlOGLG00000030336, EPlOGLG00000033115, EPlOGLG00000006495, ORGLA08G0150600, ORGLA02G0318600, ORGLA12G0064100, ORGLA09G0176200, ORGLA11G0024100, ORGLA10G0050000, ORGLA10G0028600, ORGLA02G0158300, EPlOGLG00000031047, EPlOGLG00000039126, ORGLA06G0257400, EPlOGLG00000020408, EPlOGLG00000008810, ORGLA03G0076400, EPlOGLG00000008607, EPlOGLG00000025022, EPlOGLG00000032861, ORGLA04G0265300, EPlOGLG00000020931, EPlOGLG00000009854, EPlOGLG00000030355,
EPlOGLG00000013927, ORGLA12G0019100, ORGLA10G0113800, EPlOGLG00000036656, EPlOGLG00000010670, EPlOGLG00000027878, EPlOGLG00000029824, EPlOGLG00000041020, ORGLA03G0011900, ORGLA10G0098200, EPlOGLG00000023417, ORGLA03G0385300, EPlOGLG00000023406, ORGLA02G0054200, ORGLA07G0054400, EPlOGLG00000039155, ORGLA03G0208300, ORGLA06G0172500, ORGLA03G0336500, EPlOGLG00000016882, EPlOGLG00000014403, ORGLA01G0077200, ORGLA02G0163700, EPlOGLG00000033932, ORGLA11G0044400,
ORGLA05G0213000, EPlOGLG00000020557, ORGLA01G0275200, EPlOGLG00000023375, ORGLA02G0187100, ORGLA07G0230800, EPlOGLG00000005235, ORGLA04G0113900, EPlOGLG00000030365, ORGLA09G0071400, ORGLA12G0085500, ORGLA09G0066800, EPlOGLG00000023188, EPlOGLG00000011208, ORGLA02G0203200, EPlOGLG00000020315, EPlOGLG00000009209, EPlOGLG00000030367, EPlOGLG00000005734, EPlOGLG00000031746, EPlOGLG00000017009, EPlOGLG00000011556, ORGLA09G0003600, EPlOGLG00000029913, EPlOGLG00000002090,
EPlOGLG00000016784, ORGLA01G0333500, EPlOGLG00000034403, EPlOGLG00000024222, ORGLA03G0262800, EPlOGLG00000030357, ORGLA02G0248100, EPlOGLG00000013925, ORGLA08G0092100, EPlOGLG00000025868, EPlOGLG00000026314, ORGLA12G0035300, EPlOGLG00000032877, EPlOGLG00000023746, EPlOGLG00000031360, ORGLA06G0231900, ORGLA01G0003500, EPlOGLG00000039124, EPlOGLG00000030451, EPlOGLG00000028767, EPlOGLG00000038641, ORGLA09G0098900, ORGLA07G0033600, EPlOGLG00000025270, EPlOGLG00000020903,
ORGLA07G0021300, EPlOGLG00000038678, ORGLA01G0240400, ORGLA04G0001700, EPlOGLG00000008696, EPlOGLG00000010027, ORGLA01G0129400, ORGLA05G0113900, EPlOGLG00000034794, ORGLA07G0159800, ORGLA10G0083500, ORGLA04G0115400, EPlOGLG00000000926, EPlOGLG00000030362, ORGLA10G0089500, ORGLA09G0144200, EPlOGLG00000039117, EPlOGLG00000020995, ORGLA12G0050500, ORGLA11G0020700, ORGLA03G0227500, ORGLA09G0057500, EPlOGLG00000025141, EPlOGLG00000011395, ORGLA02G0162200,
EPlOGLG00000024904, ORGLA01G0086900, EPlOGLG00000027746, ORGLA08G0144500, EPlOGLG00000010710, ORGLA01G0097000, EPlOGLG00000039178, ORGLA04G0084300, EPlOGLG00000025219, EPlOGLG00000032966, EPlOGLG00000024604, ORGLA07G0188100, EPlOGLG00000038236, ORGLA04G0214700, ORGLA07G0055700, EPlOGLG00000014082, EPlOGLG00000006925, ORGLA06G0061100, ORGLA06G0080200, EPlOGLG00000032539, EPlOGLG00000010370, ORGLA04G0169500, EPlOGLG00000009467, ORGLA10G0052200, ORGLA12G0114300,
EPlOGLG00000021383, EPlOGLG00000029303, EPlOGLG00000027312, EPlOGLG00000036188, EPlOGLG00000039511, ORGLA06G0147900, ORGLA12G0095100, ORGLA02G0320800, EPlOGLG00000000931, ORGLA04G0118300, EPlOGLG00000031242, ORGLA03G0055300, EPlOGLG00000035835, EPlOGLG00000014167, EPlOGLG00000035626, ORGLA03G0125400, EPlOGLG00000016507, EPlOGLG00000036009, EPlOGLG00000028402, EPlOGLG00000012068, EPlOGLG00000017776, ORGLA04G0247300, ORGLA11G0005100, EPlOGLG00000018103, ORGLA11G0020600,
EPlOGLG00000025842, EPlOGLG00000016126, ORGLA07G0070800, EPlOGLG00000023954, ORGLA06G0090600, ORGLA10G0144400, ORGLA12G0020200, ORGLA02G0192800, EPlOGLG00000039171, EPlOGLG00000027070, EPlOGLG00000021560, ORGLA04G0282000, ORGLA07G0191400, ORGLA12G0097000, ORGLA03G0125200, EPlOGLG00000017640, EPlOGLG00000001835, EPlOGLG00000030337, ORGLA10G0160900, EPlOGLG00000028935, EPlOGLG00000039114, EPlOGLG00000020157, EPlOGLG00000022221, ORGLA07G0250200, ORGLA02G0147200,
ORGLA04G0018000, ORGLA03G0410700, ORGLA09G0154900, ORGLA10G0111700, ORGLA06G0295500, ORGLA09G0140200, EPlOGLG00000039134, ORGLA07G0143000, ORGLA03G0196400, EPlOGLG00000029544, ORGLA12G0026300, EPlOGLG00000027529, ORGLA04G0145800, EPlOGLG00000031009, EPlOGLG00000003937, EPlOGLG00000033021, ORGLA05G0114300, ORGLA03G0379500, EPlOGLG00000002771, EPlOGLG00000011241, ORGLA06G0008700, ORGLA04G0099100, ORGLA09G0174200, ORGLA10G0098300, ORGLA07G0067700,
ORGLA04G0159800, EPlOGLG00000038934, ORGLA05G0139100, EPlOGLG00000007362, ORGLA08G0135100, EPlOGLG00000001961, EPlOGLG00000034334, ORGLA04G0104100, EPlOGLG00000029854, ORGLA06G0180200, EPlOGLG00000039166, ORGLA01G0059100, ORGLA07G0149500, ORGLA11G0204200, ORGLA07G0035700, ORGLA07G0159400, EPlOGLG00000012555, ORGLA02G0240100, ORGLA07G0192300, EPlOGLG00000021809, ORGLA05G0097700, ORGLA05G0089000, ORGLA07G0161100, EPlOGLG00000020338, EPlOGLG00000004235,
EPlOGLG00000031710, ORGLA01G0267100, ORGLA02G0116100, ORGLA01G0119500, ORGLA11G0143200, ORGLA11G0145700, EPlOGLG00000025324, ORGLA04G0199300, EPlOGLG00000027386, ORGLA07G0134500, ORGLA06G0094300, ORGLA01G0121600, EPlOGLG00000039152, EPlOGLG00000002536, ORGLA04G0268300, EPlOGLG00000033870, EPlOGLG00000010191, EPlOGLG00000009829, EPlOGLG00000040660, ORGLA12G0019400, EPlOGLG00000026464, EPlOGLG00000006132, ORGLA11G0079200, EPlOGLG00000038180, EPlOGLG00000027800,
EPlOGLG00000030364, ORGLA04G0086400, EPlOGLG00000029663, ORGLA09G0126700, ORGLA05G0144900, EPlOGLG00000023948, ORGLA05G0100900, ORGLA12G0019000, ORGLA02G0126200, EPlOGLG00000039130, EPlOGLG00000033912, EPlOGLG00000027987, ORGLA07G0172000, ORGLA11G0147000, EPlOGLG00000039119, EPlOGLG00000014348, ORGLA03G0101600, EPlOGLG00000034916, ORGLA06G0287100, EPlOGLG00000039127, EPlOGLG00000031140, ORGLA09G0097800, EPlOGLG00000036322, EPlOGLG00000040087, EPlOGLG00000031773,
EPlOGLG00000021069, ORGLA03G0198600, ORGLA12G0096000, EPlOGLG00000039133, EPlOGLG00000020560, EPlOGLG00000039154, EPlOGLG00000034241, ORGLA07G0037600, EPlOGLG00000004441, EPlOGLG00000020778, EPlOGLG00000002725, ORGLA03G0231400, ORGLA02G0166500, EPlOGLG00000001510, ORGLA12G0018600, ORGLA08G0088000, EPlOGLG00000033618, EPlOGLG00000003651, ORGLA12G0113700, EPlOGLG00000028874, ORGLA08G0189500, EPlOGLG00000022245, ORGLA01G0205600, ORGLA03G0019200, EPlOGLG00000007188,
EPlOGLG00000026348, EPlOGLG00000028827, ORGLA11G0008700, EPlOGLG00000031125, EPlOGLG00000036758, EPlOGLG00000019899, ORGLA08G0061700, EPlOGLG00000039169, ORGLA12G0156000, EPlOGLG00000007176, ORGLA06G0187800, ORGLA11G0110700, ORGLA04G0215100, EPlOGLG00000039459, ORGLA12G0090700, ORGLA06G0078400, EPlOGLG00000031745, ORGLA09G0154100, EPlOGLG00000031319, EPlOGLG00000029020, ORGLA03G0236500, ORGLA04G0036800, ORGLA06G0068500, EPlOGLG00000032570, EPlOGLG00000040991,
ORGLA07G0163700, PFK, ORGLA05G0113100, ORGLA07G0107800, ORGLA03G0102900, EPlOGLG00000031250, EPlOGLG00000028509, EPlOGLG00000040586, EPlOGLG00000019379, EPlOGLG00000031414, EPlOGLG00000010905, EPlOGLG00000022297, EPlOGLG00000031747, EPlOGLG00000010864, EPlOGLG00000039167, EPlOGLG00000014686, EPlOGLG00000007113, EPlOGLG00000027694, EPlOGLG00000022846, EPlOGLG00000024854, ORGLA03G0308100, ORGLA05G0194300, ORGLA04G0192800, ORGLA09G0077400, ORGLA05G0121000,
EPlOGLG00000019067, ORGLA05G0113500, ORGLA10G0027100, ORGLA12G0041800, EPlOGLG00000023705, ORGLA12G0163000, EPlOGLG00000001452, ORGLA01G0298000, EPlOGLG00000018439, EPlOGLG00000039145, EPlOGLG00000018024, EPlOGLG00000017008, ORGLA11G0205200, ORGLA06G0176100, EPlOGLG00000039283, ORGLA02G0042300, ORGLA05G0214900, ORGLA11G0064700, ORGLA05G0026900, ORGLA05G0233200, ORGLA03G0049400, ORGLA08G0010100, EPlOGLG00000030374, ORGLA06G0126800, ORGLA10G0064900,
EPlOGLG00000025365, EPlOGLG00000010228, ORGLA07G0021200, ORGLA12G0114900, ORGLA04G0045200, EPlOGLG00000022298, EPlOGLG00000003139, ORGLA01G0079400, EPlOGLG00000033880, EPlOGLG00000038897, ORGLA09G0117300, EPlOGLG00000020123, EPlOGLG00000021488, EPlOGLG00000020280, EPlOGLG00000010003, ORGLA01G0143600, EPlOGLG00000015260, EPlOGLG00000014084, ORGLA05G0011100, EPlOGLG00000030370, ORGLA08G0034800, ORGLA03G0115400, EPlOGLG00000024215, ORGLA02G0200100, EPlOGLG00000030330,
ORGLA01G0010800, ORGLA04G0136500, EPlOGLG00000007360, EPlOGLG00000017194, ORGLA08G0225300, EPlOGLG00000031100, ORGLA11G0211500, EPlOGLG00000029146, EPlOGLG00000011649, ORGLA02G0302400, EPlOGLG00000019724, EPlOGLG00000002099, ORGLA01G0202200, ORGLA04G0261900, ORGLA03G0141800, ORGLA08G0156600, EPlOGLG00000011169, ORGLA06G0208700, ORGLA10G0037800, EPlOGLG00000037065, ORGLA01G0088100, ORGLA09G0076900, EPlOGLG00000012060, ORGLA03G0349000, ORGLA11G0204300,
ORGLA03G0307000, ORGLA06G0121900, EPlOGLG00000018328, ORGLA09G0134700, EPlOGLG00000030368, ORGLA03G0058900, EPlOGLG00000030366, ORGLA10G0108900, EPlOGLG00000034687, EPlOGLG00000030359, ORGLA05G0081200, ORGLA04G0002600, ORGLA01G0360800, EPlOGLG00000039143, ORGLA04G0163100, ORGLA02G0154900, EPlOGLG00000027733, EPlOGLG00000035504, ORGLA04G0248600, EPlOGLG00000035530, ORGLA08G0195300, EPlOGLG00000013524, ORGLA11G0065300, EPlOGLG00000016271, ORGLA09G0134200,
EPlOGLG00000001542, EPlOGLG00000039221, EPlOGLG00000001613, ORGLA10G0141800, EPlOGLG00000030329, ORGLA07G0128200, EPlOGLG00000010581, EPlOGLG00000021641, EPlOGLG00000037148, EPlOGLG00000005678, ORGLA11G0038200, ORGLA09G0019700, ORGLA05G0085000, EPlOGLG00000039817, EPlOGLG00000035899, ORGLA10G0047000, EPlOGLG00000036033, ORGLA03G0207600, EPlOGLG00000009398, ORGLA11G0021000, ORGLA01G0313800, ORGLA01G0188500, ORGLA02G0092400, ORGLA05G0028400, ORGLA04G0152700,
ORGLA02G0149700, EPlOGLG00000039158, EPlOGLG00000005747, ORGLA06G0023200, ORGLA03G0082100, ORGLA11G0000400, ORGLA05G0080100, EPlOGLG00000039183, EPlOGLG00000033244, ORGLA02G0185100, EPlOGLG00000025797, ORGLA09G0037600, ORGLA01G0362000, EPlOGLG00000024214, EPlOGLG00000040491, EPlOGLG00000005087, EPlOGLG00000007507, ORGLA04G0242400, ORGLA06G0126600, EPlOGLG00000030371, ORGLA03G0074500, EPlOGLG00000006226, ORGLA03G0033500, ORGLA07G0140800, EPlOGLG00000029136,
ORGLA08G0075100, ORGLA02G0274600, EPlOGLG00000011939, EPlOGLG00000015958, EPlOGLG00000035134, ORGLA07G0024700, EPlOGLG00000039159, ORGLA10G0077000, ORGLA02G0211900, EPlOGLG00000019861, ORGLA06G0057200, EPlOGLG00000026576, ORGLA12G0022100, ORGLA11G0138500, ORGLA08G0235700, EPlOGLG00000002919, EPlOGLG00000004161, ORGLA09G0024500, ORGLA07G0191000, EPlOGLG00000023093, ORGLA01G0224000, EPlOGLG00000030347, ORGLA10G0042000, EPlOGLG00000038935, ORGLA08G0214700,
EPlOGLG00000040588, EPlOGLG00000030328, EPlOGLG00000001943, EPlOGLG00000002879, EPlOGLG00000024602, EPlOGLG00000039151, EPlOGLG00000011568, EPlOGLG00000039170, EPlOGLG00000016628, EPlOGLG00000026983, EPlOGLG00000030342, ORGLA02G0004500, EPlOGLG00000008332, EPlOGLG00000041103, ORGLA08G0200700, EPlOGLG00000039141, EPlOGLG00000037725, ORGLA08G0004100, ORGLA11G0207900, EPlOGLG00000014383, ORGLA02G0044000, EPlOGLG00000033123, ORGLA07G0192400, EPlOGLG00000037483, EPlOGLG00000021689,
ORGLA05G0170800, ORGLA03G0315200, ORGLA03G0323400, EPlOGLG00000039150, EPlOGLG00000031329, ORGLA01G0099300, ORGLA11G0125500, ORGLA07G0216800, ORGLA08G0187700, EPlOGLG00000008525, EPlOGLG00000020972, ORGLA01G0057100, ORGLA10G0100200, ORGLA10G0069500, EPlOGLG00000024577, ORGLA07G0074100, EPlOGLG00000012855, EPlOGLG00000009399, EPlOGLG00000019093, EPlOGLG00000035650, ORGLA03G0166000, EPlOGLG00000034051, ORGLA12G0027200, ORGLA05G0231000, EPlOGLG00000034439,
EPlOGLG00000016637, ORGLA10G0125700, ORGLA04G0093700, ORGLA12G0124600, EPlOGLG00000038174, ORGLA01G0202500, EPlOGLG00000037306, ORGLA07G0189900, ORGLA05G0237000, EPlOGLG00000016901, ORGLA02G0267500, ORGLA03G0406600, ORGLA01G0086100, ORGLA11G0223200, ORGLA10G0115900, ORGLA02G0028700, ORGLA03G0068600, ORGLA01G0249700, ORGLA07G0024200, ORGLA04G0128600, EPlOGLG00000016081, EPlOGLG00000031730, EPlOGLG00000029804, EPlOGLG00000011070, EPlOGLG00000035954,
ORGLA01G0362400, EPlOGLG00000018977, ORGLA01G0280600, ORGLA10G0074400, EPlOGLG00000039164, EPlOGLG00000024178, ORGLA01G0117900, ORGLA04G0150000, ORGLA08G0218000, EPlOGLG00000007769, EPlOGLG00000021587, ORGLA02G0254900, EPlOGLG00000011039, EPlOGLG00000039179, ORGLA05G0116500, EPlOGLG00000039132, EPlOGLG00000029818, ORGLA01G0233700, ORGLA01G0089300, ORGLA05G0162700, EPlOGLG00000011262, EPlOGLG00000039116, ORGLA02G0094700, EPlOGLG00000032653, EPlOGLG00000009242,
ORGLA03G0415800, ORGLA08G0028800, EPlOGLG00000023642, EPlOGLG00000006893, ORGLA10G0104900, EPlOGLG00000020994, EPlOGLG00000002547, EPlOGLG00000038294, EPlOGLG00000035523, EPlOGLG00000003973, ORGLA04G0256400, EPlOGLG00000003984, ORGLA05G0245900, EPlOGLG00000009371, EPlOGLG00000033589, EPlOGLG00000000780, ORGLA01G0019500, ORGLA02G0124200, ORGLA01G0193900, ORGLA01G0188100, EPlOGLG00000011174, EPlOGLG00000034581
